One subsystem of EMBL GEMs Loktanella litorea DSM 29433, a genome-scale metabolic model of Loktanella litorea DSM 29433: 3 reactions and 1 gene.
The model file names no subsystems; reactions are grouped by the subsystem or pathway that their identifiers have in BiGG, VMH, KEGG or MetaCyc, so a group may be only a fragment of its pathway.

1. D Fructose 1 phosphate D glyceraldehyde 3 phosphate lyase, EC 4.1.2.13
   D-Fructose 1-phosphate ⇌ Dihydroxyacetone phosphate + D-Glyceraldehyde  (cytosol)

2. Mannose 1 phosphate guanylyltransferase, EC 2.7.7.13
   GTP + H+ + D-Mannose 1-phosphate → GDP-D-mannose + Diphosphate  (cytosol)
   Genes: WP_090208653.1

3. D sorbitol dehydrogenase  D fructose producing, EC 1.1.1.15
   Nicotinamide adenine dinucleotide + D-Sorbitol → D-Fructose + H+ + Nicotinamide adenine dinucleotide - reduced  (cytosol)

Subsystem: Fructose and mannose metabolism